Arginine biosynthesis in Actinotignum schaalii CCUG 27420

Genome GCF_000724605.1 (Actinomycetota); 5 of 12 orthologous groups present.

- ArgE, Acetylornithine deacetylase (COG0624; EC 3.5.1.16): FB03_RS01320 (WP_026428814.1, 451 aa)
- CarB, Carbamoylphosphate synthase large subunit (COG0458; EC 6.3.5.5): FB03_RS00380 (WP_051278215.1, 340 aa)
- ArgF, Ornithine carbamoyltransferase (COG0078; EC 2.1.3.3): FB03_RS04600 (WP_026428397.1, 331 aa)
- ArgG, Argininosuccinate synthase (COG0137; EC 6.3.4.5): FB03_RS01625 (WP_026428863.1, 411 aa)
- ArgH, Argininosuccinate lyase (COG0165; EC 4.3.2.1): FB03_RS01640 (WP_026428866.1, 476 aa)
Not found in this genome: ArgA (COG1246), ArgJ (COG1364), ArgB (COG0548), ArgC (COG0002), ArgD (COG0160), ArgD (COG4992), CarA (COG0505)
